Organism: Pachycephala philippinensis. Proteins placed by automatic annotation (unreviewed entries).

Member: 3-hydroxyacyl-[acyl-carrier-protein] dehydratase (EC 4.2.1.59); 3-oxoacyl-[acyl-carrier-protein] reductase (EC 1.1.1.100); beta-ketoacyl-[acyl-carrier-protein] synthase I (EC 2.3.1.41); [acyl-carrier-protein] S-malonyltransferase (EC 2.3.1.39); enoyl-[acyl-carrier-protein] reductase (NADPH, Re-specific) (EC 1.3.1.39); enoyl-[acyl-carrier-protein] reductase (EC 1.3.1.104); oleoyl-[acyl-carrier-protein] hydrolase (EC 3.1.2.14); [acyl-carrier-protein] S-acetyltransferase (EC 2.3.1.38). Genes: Fasn (PACPHI_R07738, A0A7K9Q436)
  a (3R)-hydroxyacyl-[ACP] = a (2E)-enoyl-[ACP] + H2O [RHEA:13097]
  (3R)-hydroxydecanoyl-[ACP] = (2E)-decenoyl-[ACP] + H2O [RHEA:41860]
  a (3R)-hydroxyacyl-[ACP] + NADP(+) = a 3-oxoacyl-[ACP] + NADPH + H(+) [RHEA:17397]
  a fatty acyl-[ACP] + malonyl-[ACP] + H(+) = a 3-oxoacyl-[ACP] + holo-[ACP] + CO2 [RHEA:22836]
  holo-[ACP] + malonyl-CoA = malonyl-[ACP] + CoA [RHEA:41792]
  dodecanoyl-[ACP] + malonyl-[ACP] + H(+) = 3-oxotetradecanoyl-[ACP] + holo-[ACP] + CO2 [RHEA:41884]
  octanoyl-[ACP] + malonyl-[ACP] + H(+) = 3-oxodecanoyl-[ACP] + holo-[ACP] + CO2 [RHEA:41852]
  decanoyl-[ACP] + malonyl-[ACP] + H(+) = 3-oxododecanoyl-[ACP] + holo-[ACP] + CO2 [RHEA:41868]
  hexanoyl-[ACP] + malonyl-[ACP] + H(+) = 3-oxooctanoyl-[ACP] + holo-[ACP] + CO2 [RHEA:41836]
  tetradecanoyl-[ACP] + malonyl-[ACP] + H(+) = 3-oxohexadecanoyl-[ACP] + holo-[ACP] + CO2 [RHEA:41900]
  butanoyl-[ACP] + malonyl-[ACP] + H(+) = 3-oxohexanoyl-[ACP] + holo-[ACP] + CO2 [RHEA:41820]
  a 2,3-saturated acyl-[ACP] + NADP(+) = a (2E)-enoyl-[ACP] + NADPH + H(+) [RHEA:22564]
  (3R)-hydroxyhexadecanoyl-[ACP] = (2E)-hexadecenoyl-[ACP] + H2O [RHEA:41908]
  (3R)-hydroxyoctanoyl-[ACP] = (2E)-octenoyl-[ACP] + H2O [RHEA:41844]
  (3R)-hydroxydodecanoyl-[ACP] = (2E)-dodecenoyl-[ACP] + H2O [RHEA:41876]
  3-oxohexadecanoyl-[ACP] + NADPH + H(+) = (3R)-hydroxyhexadecanoyl-[ACP] + NADP(+) [RHEA:41904]
  (2E)-butenoyl-[ACP] + NADPH + H(+) = butanoyl-[ACP] + NADP(+) [RHEA:41812]
  (3R)-hydroxybutanoyl-[ACP] = (2E)-butenoyl-[ACP] + H2O [RHEA:41808]
  3-oxohexanoyl-[ACP] + NADPH + H(+) = (3R)-hydroxyhexanoyl-[ACP] + NADP(+) [RHEA:41824]
  hexadecanoyl-[ACP] + malonyl-[ACP] + H(+) = 3-oxooctadecanoyl-[ACP] + holo-[ACP] + CO2 [RHEA:41916]
  3-oxobutanoyl-[ACP] + NADPH + H(+) = (3R)-hydroxybutanoyl-[ACP] + NADP(+) [RHEA:41804]
  (3R)-hydroxytetradecanoyl-[ACP] = (2E)-tetradecenoyl-[ACP] + H2O [RHEA:41892]
  3-oxooctanoyl-[ACP] + NADPH + H(+) = (3R)-hydroxyoctanoyl-[ACP] + NADP(+) [RHEA:41840]
  (3R)-hydroxyhexanoyl-[ACP] = (2E)-hexenoyl-[ACP] + H2O [RHEA:41828]
  3-oxodecanoyl-[ACP] + NADPH + H(+) = (3R)-hydroxydecanoyl-[ACP] + NADP(+) [RHEA:41856]
  (2E)-octadecenoyl-[ACP] + NADPH + H(+) = octadecanoyl-[ACP] + NADP(+) [RHEA:41928]
  (2E)-decenoyl-[ACP] + NADPH + H(+) = decanoyl-[ACP] + NADP(+) [RHEA:41864]
  (2E)-dodecenoyl-[ACP] + NADPH + H(+) = dodecanoyl-[ACP] + NADP(+) [RHEA:41880]
  3-oxododecanoyl-[ACP] + NADPH + H(+) = (3R)-hydroxydodecanoyl-[ACP] + NADP(+) [RHEA:41872]
  (2E)-tetradecenoyl-[ACP] + NADPH + H(+) = tetradecanoyl-[ACP] + NADP(+) [RHEA:41896]
  acetyl-[ACP] + malonyl-[ACP] + H(+) = 3-oxobutanoyl-[ACP] + holo-[ACP] + CO2 [RHEA:41800]
  3-oxotetradecanoyl-[ACP] + NADPH + H(+) = (3R)-hydroxytetradecanoyl-[ACP] + NADP(+) [RHEA:41888]
  tetradecanoyl-[ACP] + H2O = tetradecanoate + holo-[ACP] + H(+) [RHEA:30123]
  (2E)-hexenoyl-[ACP] + NADPH + H(+) = hexanoyl-[ACP] + NADP(+) [RHEA:41832]
  (2E)-hexadecenoyl-[ACP] + NADPH + H(+) = hexadecanoyl-[ACP] + NADP(+) [RHEA:41912]
  holo-[ACP] + acetyl-CoA = acetyl-[ACP] + CoA [RHEA:41788]
  hexadecanoyl-[ACP] + H2O = hexadecanoate + holo-[ACP] + H(+) [RHEA:41932]
  3-oxooctadecanoyl-[ACP] + NADPH + H(+) = (3R)-hydroxyoctadecanoyl-[ACP] + NADP(+) [RHEA:41920]
  (2E)-octenoyl-[ACP] + NADPH + H(+) = octanoyl-[ACP] + NADP(+) [RHEA:41848]
  (3R)-hydroxyoctadecanoyl-[ACP] = (2E)-octadecenoyl-[ACP] + H2O [RHEA:41924]
Member: [acyl-carrier-protein] S-malonyltransferase (EC 2.3.1.39). Genes: Mcat (PACPHI_R11977, A0A7K9PBX7), Patk (PACPHI_R01128, A0A7K9Q1F1)
  holo-[ACP] + malonyl-CoA = malonyl-[ACP] + CoA [RHEA:41792]
Member: very-long-chain (3R)-3-hydroxyacyl-CoA dehydratase (EC 4.2.1.134). Genes: Hacd4 (PACPHI_R06945, A0A7K9PP86), Hacd2 (PACPHI_R06180, A0A7K9PVY7), Hacd1 (PACPHI_R11785, A0A7K9PZT1), Hacd3 (PACPHI_R04464, A0A7K9Q375)
  a very-long-chain (3R)-3-hydroxyacyl-CoA = a very-long-chain (2E)-enoyl-CoA + H2O [RHEA:45812]
  (3R)-hydroxyhexadecanoyl-CoA = (2E)-hexadecenoyl-CoA + H2O [RHEA:39159]

Pathway: fatty acid biosynthesis (lipid metabolism) in Pachycephala philippinensis.
